# Carbohydrate metabolism > sucrose metabolism > triose-phosphate translocation > triose phosphate:phosphate translocator

Organism: Arabidopsis thaliana
Source: MapMan bin assignment (Mercator4 X4, Ensembl Plants 39)

Genes assigned to this bin (1):
- APE2 (Glucose-6-phosphate/phosphate translocator-like protein)

Identifier: 3.1.1.1
Parent bin: Carbohydrate metabolism > sucrose metabolism > triose-phosphate translocation
